MapMan bin: Phytohormone action > salicylic acid > transport
Species: Zostera marina
Database: MapMan bin assignment (PLAZA 5.0)
Identifier: 11.8.4
Parent bin: Phytohormone action > salicylic acid
Child terms with annotated genes: Phytohormone action > salicylic acid > transport > salicylic acid transporter (EDS5) (1)

Phytohormone action > salicylic acid > transport > salicylic acid transporter (EDS5) (1):
- Zosma05g30400
